A KEGG organism pathway
Organism: Companilactobacillus zhachilii (Prokaryotes > Bacteria > Bacilli > Companilactobacillus)
The steps and any description are KEGG's general ones. This genome's genes are matched to them by orthology.

Reaction sequence 1
1) Dimethylallyl diphosphate + Isopentenyl diphosphate => Geranyl diphosphate. Dimethylallyl diphosphate + Isopentenyl diphosphate <=> Diphosphate + Geranyl diphosphate (R01658, EC 2.5.1.1). Catalysed by geranylgeranyl diphosphate synthase, type II: D1B17_07690.
2) Geranyl diphosphate + Isopentenyl diphosphate => trans,trans-Farnesyl diphosphate. Geranyl diphosphate + Isopentenyl diphosphate <=> Diphosphate + trans,trans-Farnesyl diphosphate (R02003, EC 2.5.1.10). Catalysed by geranylgeranyl diphosphate synthase, type II: D1B17_07690.
3) trans,trans-Farnesyl diphosphate + Isopentenyl diphosphate => Geranylgeranyl diphosphate. trans,trans-Farnesyl diphosphate + Isopentenyl diphosphate <=> Diphosphate + Geranylgeranyl diphosphate (R02061, EC 2.5.1.29). Catalysed by geranylgeranyl diphosphate synthase, type II: D1B17_07690.

Reaction sequence 2 (genes listed for only part of it)
1) Acetyl-CoA <=> Acetoacetyl-CoA. 2 Acetyl-CoA <=> CoA + Acetoacetyl-CoA (R00238, EC 2.3.1.9). Catalysed by acetyl-CoA C-acetyltransferase: D1B17_09650.
2) Acetoacetyl-CoA + Acetyl-CoA => (S)-3-Hydroxy-3-methylglutaryl-CoA. (S)-3-Hydroxy-3-methylglutaryl-CoA + CoA <=> Acetyl-CoA + H2O + Acetoacetyl-CoA (R01978, EC 2.3.3.10). Catalysed by hydroxymethylglutaryl-CoA synthase: D1B17_09640.
3) (S)-3-Hydroxy-3-methylglutaryl-CoA => (R)-Mevalonate. Reaction R02082. No gene is listed for this step.
4) (R)-Mevalonate => (R)-5-Phosphomevalonate. ATP + (R)-Mevalonate <=> ADP + (R)-5-Phosphomevalonate (R02245, EC 2.7.1.36). Catalysed by mevalonate kinase: mvk (D1B17_06070).
5) (R)-5-Phosphomevalonate => (R)-5-Diphosphomevalonate. ATP + (R)-5-Phosphomevalonate <=> ADP + (R)-5-Diphosphomevalonate (R03245, EC 2.7.4.2). Catalysed by phosphomevalonate kinase: D1B17_06080.
6) (R)-5-Diphosphomevalonate => Isopentenyl diphosphate. ATP + (R)-5-Diphosphomevalonate <=> ADP + Orthophosphate + Isopentenyl diphosphate + CO2 (R01121, EC 4.1.1.33). Catalysed by diphosphomevalonate decarboxylase: mvaD (D1B17_06075).
7) Isopentenyl diphosphate <=> Dimethylallyl diphosphate (R01123, EC 5.3.3.2). Catalysed by isopentenyl-diphosphate Delta-isomerase: D1B17_06085.

Further reactions
* (S)-3-Hydroxy-3-methylglutaryl-CoA <=> (R)-Mevalonate. (R)-Mevalonate + CoA + 2 NAD+ <=> (S)-3-Hydroxy-3-methylglutaryl-CoA + 2 NADH + 2 H+ (R02081, EC 1.1.1.88). Catalysed by hydroxymethylglutaryl-CoA reductase: D1B17_09645.
* trans,trans-Farnesyl diphosphate => di-trans,poly-cis-Undecaprenyl diphosphate. trans,trans-Farnesyl diphosphate + 8 Isopentenyl diphosphate <=> di-trans,poly-cis-Undecaprenyl diphosphate + 8 Diphosphate (R06447, EC 2.5.1.31). Catalysed by undecaprenyl diphosphate synthase: D1B17_12730.

Name of this pathway: Terpenoid backbone biosynthesis - Companilactobacillus zhachilii
KEGG pathway lzh00900
Class: Metabolism > Metabolism of terpenoids and polyketides

Terpenoids, also known as isoprenoids, are a large class of natural products consisting of isoprene (C5) units. There are two biosynthetic pathways, the mevalonate pathway and the non-mevalonate pathway or the MEP/DOXP pathway, for the terpenoid building blocks: isopentenyl diphosphate (IPP) and dimethylallyl diphosphate (DMAPP). The action of prenyltransferases then generates higher-order building blocks: geranyl diphosphate (GPP), farsenyl diphosphate (FPP), and geranylgeranyl diphosphate (GGPP), which are the precursors of monoterpenoids (C10), sesquiterpenoids (C15), and diterpenoids (C20), respectively. Condensation of these building blocks gives rise to the precursors of sterols (C30) and carotenoids (C40). The MEP/DOXP pathway is absent in higher animals and fungi, but in green plants the MEP/DOXP and mevalonate pathways co-exist in separate cellular compartments. The MEP/DOXP pathway, operating in the plastids, is responsible for the formation of essential oil monoterpenes and linalyl acetate, some sesquiterpenes, diterpenes, and carotenoids and phytol. The mevalonate pathway, operating in the cytosol, gives rise to triterpenes, sterols, and most sesquiterpenes.

Modules complete in this genome
* C10-C20 isoprenoid biosynthesis, bacteria (M00364)
